MapMan bin: Cell cycle organisation > cytokinesis > preprophase microtubule organization > TON1-TRM-PP2A (TTP) preprophase band formation complex > catalytic component PP2A-phosphatase
Species: Sorghum bicolor
Database: MapMan bin assignment (PLAZA 5.0)
Identifier: 13.4.1.2.3
Parent bin: Cell cycle organisation > cytokinesis > preprophase microtubule organization > TON1-TRM-PP2A (TTP) preprophase band formation complex

Genes assigned to this bin (5):
LOC8062264 LOC8073551 LOC110437138 LOC8059832 LOC8065034
